Regulon: DCAR_020229 targets
Species: Daucus carota
Database: PlantRegMap
Method: promoter scan with the factor's binding motif, no further support

Genes with the motif in their promoter (556):
DCAR_031702, DCAR_010665, DCAR_011755, DCAR_030107, DCAR_010092, DCAR_016481, DCAR_022578, DCAR_030824, DCAR_017392, DCAR_006524, DCAR_026804, DCAR_006185, DCAR_007214, DCAR_015486, DCAR_022092, DCAR_007291, DCAR_024444, DCAR_019129, DCAR_017426, DCAR_005025, DCAR_012734, DCAR_009895, DCAR_005064, DCAR_030935, DCAR_025902,
DCAR_030702, DCAR_031993, DCAR_021125, DCAR_030366, DCAR_024842, DCAR_029007, DCAR_009220, DCAR_018443, DCAR_002273, DCAR_024553, DCAR_002168, DCAR_021218, DCAR_007972, DCAR_017220, DCAR_019003, DCAR_021395, DCAR_006252, DCAR_004197, DCAR_012792, DCAR_008999, DCAR_022609, DCAR_022848, DCAR_014944, DCAR_019011, DCAR_011423,
DCAR_013863, DCAR_023640, DCAR_005484, DCAR_015260, DCAR_014115, DCAR_001984, DCAR_015664, DCAR_032342, DCAR_008820, DCAR_011166, DCAR_002648, DCAR_026768, DCAR_018216, DCAR_006339, DCAR_031153, DCAR_004682, DCAR_022571, DCAR_016194, DCAR_022636, DCAR_025927, DCAR_025673, DCAR_000947, DCAR_014128, DCAR_016508, DCAR_014578,
DCAR_012941, DCAR_002225, DCAR_007758, DCAR_021156, DCAR_024997, DCAR_023148, DCAR_023962, DCAR_010895, DCAR_026326, DCAR_002654, DCAR_017573, DCAR_027774, DCAR_001951, DCAR_021555, DCAR_001045, DCAR_027453, DCAR_023960, DCAR_010732, DCAR_029542, DCAR_029610, DCAR_003384, DCAR_018221, DCAR_027920, DCAR_025690, DCAR_003894,
DCAR_000696, DCAR_003115, DCAR_002865, DCAR_014555, DCAR_026845, DCAR_006992, DCAR_007234, DCAR_029727, DCAR_011381, DCAR_007721, DCAR_025837, DCAR_023008, DCAR_013619, DCAR_025385, DCAR_011173, DCAR_026943, DCAR_013760, DCAR_015076, DCAR_013400, DCAR_013304, DCAR_010141, DCAR_025747, DCAR_008643, DCAR_012296, DCAR_008817,
DCAR_024202, DCAR_013658, DCAR_002675, DCAR_032041, DCAR_004807, DCAR_022780, DCAR_002112, DCAR_013112, DCAR_028737, DCAR_005075, DCAR_015906, DCAR_020968, DCAR_009850, DCAR_018952, DCAR_002852, DCAR_004427, DCAR_004813, DCAR_008557, DCAR_014556, DCAR_020864, DCAR_023411, DCAR_028017, DCAR_007648, DCAR_020705, DCAR_027869,
DCAR_005546, DCAR_018569, DCAR_006448, DCAR_020541, DCAR_017247, DCAR_026667, DCAR_016217, DCAR_010401, DCAR_022904, DCAR_012918, DCAR_003874, DCAR_020002, DCAR_000400, DCAR_018166, DCAR_010308, DCAR_026523, DCAR_007566, DCAR_014560, DCAR_006950, DCAR_002712, DCAR_032220, DCAR_021166, DCAR_007241, DCAR_019870, DCAR_024856,
DCAR_020567, DCAR_011202, DCAR_024045, DCAR_010578, DCAR_003152, DCAR_001822, DCAR_028657, DCAR_014176, DCAR_013159, DCAR_032279, DCAR_006631, DCAR_022952, DCAR_003531, DCAR_029692, DCAR_028568, DCAR_023575, DCAR_020131, DCAR_029920, DCAR_002788, DCAR_028350, DCAR_015196, DCAR_019796, DCAR_011309, DCAR_006980, DCAR_025102,
DCAR_000358, DCAR_017568, DCAR_003245, DCAR_017311, DCAR_024513, DCAR_024015, DCAR_023245, DCAR_024741, DCAR_016702, DCAR_003549, DCAR_016669, DCAR_028125, DCAR_021917, DCAR_024544, DCAR_012771, DCAR_018181, DCAR_007445, DCAR_006572, DCAR_001458, DCAR_016117, DCAR_019583, DCAR_021040, DCAR_022077, DCAR_011770, DCAR_002114,
DCAR_004301, DCAR_005714, DCAR_030566, DCAR_013978, DCAR_024754, DCAR_022938, DCAR_025413, DCAR_008020, DCAR_021994, DCAR_001444, DCAR_031798, DCAR_004490, DCAR_020545, DCAR_021896, DCAR_013872, DCAR_014707, DCAR_029052, DCAR_008222, DCAR_032165, DCAR_023071, DCAR_007158, DCAR_026687, DCAR_021976, DCAR_026033, DCAR_000688,
DCAR_012794, DCAR_014879, DCAR_031912, DCAR_027174, DCAR_003587, DCAR_002989, DCAR_029186, DCAR_021459, DCAR_016157, DCAR_009328, DCAR_013851, DCAR_017855, DCAR_017238, DCAR_028415, DCAR_011866, DCAR_002016, DCAR_022143, DCAR_026748, DCAR_000779, DCAR_024700, DCAR_028768, DCAR_005547, DCAR_026980, DCAR_025700, DCAR_005815,
DCAR_024602, DCAR_002383, DCAR_013444, DCAR_021904, DCAR_008292, DCAR_003396, DCAR_025361, DCAR_030488, DCAR_013251, DCAR_005879, DCAR_009258, DCAR_022675, DCAR_003316, DCAR_009304, DCAR_016866, DCAR_008310, DCAR_029653, DCAR_005980, DCAR_017806, DCAR_023827, DCAR_008961, DCAR_020199, DCAR_021114, DCAR_013885, DCAR_006875,
DCAR_022693, DCAR_024155, DCAR_003570, DCAR_025054, DCAR_002730, DCAR_022789, DCAR_019157, DCAR_015764, DCAR_011707, DCAR_010828, DCAR_008564, DCAR_026989, DCAR_021222, DCAR_014117, DCAR_018043, DCAR_025623, DCAR_022110, DCAR_009708, DCAR_011007, DCAR_030879, DCAR_030258, DCAR_031974, DCAR_027601, DCAR_006126, DCAR_008541,
DCAR_026226, DCAR_004411, DCAR_032260, DCAR_024564, DCAR_009899, DCAR_002681, DCAR_013601, DCAR_025454, DCAR_024686, DCAR_023630, DCAR_029042, DCAR_001940, DCAR_020929, DCAR_015910, DCAR_006151, DCAR_010613, DCAR_001349, DCAR_026983, DCAR_006072, DCAR_018232, DCAR_010458, DCAR_021786, DCAR_003150, DCAR_028823, DCAR_031456,
DCAR_014281, DCAR_014596, DCAR_007413, DCAR_016124, DCAR_016209, DCAR_016731, DCAR_006127, DCAR_022939, DCAR_027661, DCAR_025979, DCAR_013763, DCAR_013979, DCAR_009335, DCAR_006426, DCAR_000689, DCAR_001563, DCAR_013482, DCAR_021063, DCAR_021665, DCAR_013440, DCAR_016635, DCAR_026425, DCAR_031250, DCAR_026041, DCAR_011326,
DCAR_013219, DCAR_004458, DCAR_019795, DCAR_032533, DCAR_003120, DCAR_016467, DCAR_031146, DCAR_032113, DCAR_031451, DCAR_017216, DCAR_025112, DCAR_020805, DCAR_014843, DCAR_012360, DCAR_022028, DCAR_008640, DCAR_020285, DCAR_018568, DCAR_013370, DCAR_026105, DCAR_016876, DCAR_023963, DCAR_012728, DCAR_024404, DCAR_010870,
DCAR_018841, DCAR_006811, DCAR_013582, DCAR_027814, DCAR_018800, DCAR_027888, DCAR_010044, DCAR_014271, DCAR_030278, DCAR_031921, DCAR_005147, DCAR_012335, DCAR_007830, DCAR_031245, DCAR_023147, DCAR_018635, DCAR_010200, DCAR_021589, DCAR_020339, DCAR_017982, DCAR_007129, DCAR_003976, DCAR_005989, DCAR_004528, DCAR_014092,
DCAR_032258, DCAR_008340, DCAR_013395, DCAR_030352, DCAR_020816, DCAR_015555, DCAR_014094, DCAR_025906, DCAR_015403, DCAR_006647, DCAR_010370, DCAR_024883, DCAR_024154, DCAR_002846, DCAR_007627, DCAR_029855, DCAR_000567, DCAR_009703, DCAR_019734, DCAR_023381, DCAR_006014, DCAR_001541, DCAR_029128, DCAR_006172, DCAR_007149,
DCAR_004808, DCAR_019679, DCAR_010438, DCAR_022510, DCAR_023153, DCAR_004052, DCAR_009817, DCAR_022950, DCAR_003685, DCAR_030371, DCAR_029246, DCAR_012206, DCAR_013737, DCAR_015192, DCAR_013144, DCAR_005200, DCAR_012894, DCAR_003031, DCAR_027696, DCAR_012371, DCAR_015248, DCAR_013683, DCAR_021775, DCAR_028213, DCAR_029738,
DCAR_002965, DCAR_000055, DCAR_007567, DCAR_019900, DCAR_014964, DCAR_020643, DCAR_016109, DCAR_009343, DCAR_032139, DCAR_026117, DCAR_009503, DCAR_019408, DCAR_025767, DCAR_008745, DCAR_002797, DCAR_006041, DCAR_001982, DCAR_012881, DCAR_005174, DCAR_012400, DCAR_010871, DCAR_017153, DCAR_015098, DCAR_005340, DCAR_032302,
DCAR_021270, DCAR_031930, DCAR_020993, DCAR_022010, DCAR_006663, DCAR_014670, DCAR_012756, DCAR_024027, DCAR_013962, DCAR_008845, DCAR_016067, DCAR_026733, DCAR_020719, DCAR_029578, DCAR_006851, DCAR_019364, DCAR_027526, DCAR_001451, DCAR_020967, DCAR_028992, DCAR_022097, DCAR_032133, DCAR_007565, DCAR_001224, DCAR_010973,
DCAR_010826, DCAR_021639, DCAR_025572, DCAR_012919, DCAR_004283, DCAR_018750, DCAR_026291, DCAR_005890, DCAR_032198, DCAR_014785, DCAR_029247, DCAR_027563, DCAR_017561, DCAR_014278, DCAR_030972, DCAR_022807, DCAR_012798, DCAR_015821, DCAR_029312, DCAR_032397, DCAR_025131, DCAR_004825, DCAR_005084, DCAR_024760, DCAR_018959,
DCAR_005775, DCAR_029941, DCAR_014989, DCAR_009593, DCAR_012046, DCAR_016736
